One subsystem of Gut microbiome atlas model msp_1186, a genome-scale metabolic model of [Corallococcus] sp. CAG:1435 (metagenomic species pangenome msp_1186): 3 reactions.
The model file names no subsystems; reactions are grouped by the subsystem or pathway that their identifiers have in BiGG, VMH, KEGG or MetaCyc, so a group may be only a fragment of its pathway.

reaction | equation | compartment | EC | gene rule | PMID
ATP:D-glucose 6-phosphotransferase | ATP + D-Glucose → ADP + D-glucose-6-phosphate | cytosol | 2.7.1.1, 2.7.1.2 | - | -
1D-myo-Inositol 3-phosphate phosphahydrolase | H2O + Inositol 3-phosphate → Phosphate + H+ + L-Inositol | cytosol | 3.1.3.25 | - | -
dTDPglucose 4,6-hydro-lyase | dTDPglucose → H2O + dTDP-4-oxo-6-deoxy-D-glucose | cytosol | 4.2.1.46 | - | -

Subsystem: Streptomycin biosynthesis